Organism: Solanum lycopersicum
Source: MapMan bin assignment (MapMan store resource 539)

Genes assigned to this bin (1):
- LOC101253045 (dCK/dGK-like deoxyribonucleoside kinase)

MapMan bin: Nucleotide metabolism > deoxynucleotides > salvage pathway > multisubstrate deoxyribonucleoside kinase (TK2)
Identifier: 6.3.2.2
Parent bin: Nucleotide metabolism > deoxynucleotides > salvage pathway
